Tight junction - Falco cherrug (Saker falcon)
KEGG pathway fch04530
Organism: Falco cherrug (Saker falcon) (Eukaryotes > Animals > Birds > Falconiformes)
Derived from the reference map by orthology, which does not show that the pathway is active here.
Class: Cellular Processes > Cellular community - eukaryotes

Tight junctions (TJs) are essential for establishing a selectively permeable barrier to diffusion through the paracellular space between neighboring cells. TJs are composed of at least three types of transmembrane protein -occludin, claudin and junctional adhesion molecules (JAMs)- and a cytoplasmic 'plaque' consisting of many different proteins that form large complexes. These are proposed to be involved in junction assembly, barrier regulation, cell polarity, gene transcription, and other pathways.

Interactions and regulation (reference wiring, genes placed by orthology)
- Key: -> activation, -| inhibition, => induced expression, =| repressed expression, --- binding, -+- dissociation, ..> indirect effect, -/- lost interaction, ... state change.
- CDC42 -> PARD6G/PARD6A/PARD6B
- PARD6G/PARD6A/PARD6B --- PALS1; PRKCI/PRKCZ
- PRKCI/PRKCZ --- AMOT/AMOTL1/AMOTL2
- PRKCI/PRKCZ -> PARD3; LLGL2/LLGL1 (phosphorylation)
- AMOT/AMOTL1/AMOTL2 -| ARHGAP17
- ARHGAP17 -| CDC42; RAC1
- PARD3 -| TIAM1
- TIAM1 -> RAC1
- LLGL2/LLGL1 --- DLG1; SCRIB
- PALS1 --- MPP4; PATJ; MPDZ
- PATJ --- AMOT/AMOTL1/AMOTL2
- MPDZ --- AMOT/AMOTL1/AMOTL2
- PPP2CB group (PPP2CB, PPP2CA, PPP2R1A, PPP2R2C, PPP2R2D, PPP2R2A, PPP2R2B) -| PRKCI/PRKCZ (dephosphorylation)
- NF2/102055605 [NF2] -| AMOT/AMOTL1/AMOTL2
- CLDN34 group (CLDN34, CLDN14, CLDN25, CLDN19, CLDN23, CLDN4, CLDN10, CLDN11, CLDN1, CLDN18, CLDN16, CLDN2, CLDN20, CLDN5, CLDN12, 102051589 [CLDN], 102052944 [CLDN], 102059966 [CLDN], 102059632 [CLDN], 102058904 [CLDN], 102058684 [CLDN], 102057087 [CLDN]) --- CLDN34 group
- CLDN34 group --- TJP3; PARD3; TJP1
- TJP3 --- PATJ
- TJP1 --- TJAP1
- TJAP1 --- the complex of DLG3 + DLG2
- TJP1 --- CGN; CGNL1
- CGN -> GATA4
- CGN -| ARHGEF2
- ARHGEF2 -> RHOA
- RHOA -> GATA4
- GATA4 => CLDN34 group
- CGNL1 -| ARHGEF2
- OCLN --- OCLN
- OCLN --- PARD3; TJP1
- F11R/JAM2/JAM3 --- F11R/JAM2/JAM3
- F11R/JAM2/JAM3 --- PARD3; TJP1
- POPDC1 --- POPDC1
- POPDC1 --- TJP1
- NEDD4/NEDD4L ubiquitinates DLG3
- MARVELD3/102054089 [MARVELD3] --- MARVELD3/102054089 [MARVELD3]
- MARVELD3/102054089 [MARVELD3] -| MAP3K1
- MAP3K1 -> MAPK10/MAPK9/MAPK8 (phosphorylation)
- MAPK10/MAPK9/MAPK8 -> JUN (phosphorylation)
- JUN => 102049607 [CD1]/102050928 [CD1]
- TJP1 -| YBX3
- CFTR --- TJP1; NHERF1
- NHERF1 --- EZR/RDX/MSN
- EZR/RDX/MSN --- ACTB/ACTG1/102056825 [ACTB_G1]
- HSPA4 -| TJP1
- YBX3 -> CCND1
- YBX3 => PCNA
- YBX3 =| ERBB2; RUNX1
- Calcium cation -> MAP3K5
- MAP3K5 -> 102048069 [MAP2K7]
- 102048069 [MAP2K7] -> MAPK10/MAPK9/MAPK8
- MAPK10/MAPK9/MAPK8 -> SRC
- SRC -> TJP1; OCLN (phosphorylation)
- PRKCE -> EZR/RDX/MSN (phosphorylation)
- TJP1 --- HCLS1/CTTN
- CGN --- ARHGEF18
- ARHGEF18 -> RHOA
- ARHGEF18 --- PATJ
- RHOA -> ROCK1/ROCK2
- ROCK1/ROCK2 -> MYL2
- HCLS1/CTTN --- ACTR2 group (ACTR2, ACTR3, ACTR3B, ARPC5L, ARPC5, ARPC4, ARPC3, ARPC1A, ARPC1B, ARPC2); ACTB/ACTG1/102056825 [ACTB_G1]; WHAMM
- PPP2CB group -| OCLN (dephosphorylation)
- the complex of ACTR2 group + ACTB/ACTG1/102056825 [ACTB_G1] + WHAMM --- ACTR2 group
- PARD3 -> PATJ
- RAB13 -| PRKACB
- IGSF5 --- IGSF5
- IGSF5 --- MAGI1
- MAGI1 --- SYNPO; ACTN1/102059725 [ACTN1_4]
- ACTN1/102059725 [ACTN1_4] --- MICALL2
- MICALL2 --- RAB8A/RAB8B; RAB13
- PRKCI/PRKCZ -| EPB41L4B (phosphorylation)
- PRKCI/PRKCZ --- PARD6G/PARD6A/PARD6B
- PRKCI/PRKCZ -> STK11 (phosphorylation)
- EPB41L4B -> ARHGEF18
- STK11 -> PRKAA2 group (PRKAA2, PRKAA1, PRKAB2, PRKAB1, PRKAG1, PRKAG3, PRKAG2) (phosphorylation)
- STK11 -> ARHGEF18
- PRKAA2 group -> MYL2 (phosphorylation, indirect effect)
- MYL2 -> MYH10 group (MYH10, MYH9, MYH11, MYL9, 102051137 [MYL12], 102050744 [MYL12])
- ACTB/ACTG1/102056825 [ACTB_G1] --- SYNPO; ACTN1/102059725 [ACTN1_4]
- MARVELD2 --- MARVELD2
- MARVELD2 --- TJP1; TUBAL3 group (TUBAL3, TUBA8, 102049384 [TUBA], 102055950 [TUBA], 102059038 [TUBA], 106630947 [TUBA], 102060231 [TUBA], 102047184 [TUBA])
- TUBAL3 group -> CDC42
- CDC42 -> WHAMM
- WHAMM --- ACTR2 group; ACTB/ACTG1/102056825 [ACTB_G1]
- ACTR2 group --- ACTB/ACTG1/102056825 [ACTB_G1]
- TJP1 --- TUBAL3 group
- F11R --- F11R
- F11R --- AFDN
- AFDN --- TJP1/TJP2; RAP1A
- RAP1A -> ITGB1 (indirect effect)
- TJP1/TJP2 --- RAPGEF2
- RAPGEF2 -> RAP2C
- RAP2C -| RHOA
- F11R --- RAPGEF6; TJP1/TJP2
- RAPGEF6 -> RAP1A

Genes
- CLDN34 (106630813): claudin-34 [K06087]
- CLDN14 (102056550): claudin-14 [K06087]
- 102051589: claudin-8-like [K06087]
- 102052944: claudin-8-like [K06087]
- CLDN25 (102059232): putative claudin-25 [K06087]
- CLDN19 (102048421): claudin-19 [K06087]
- CLDN23 (102057628): claudin-23 [K06087]
- CLDN4 (102059800): claudin-4 [K06087]
- 102059966: claudin-3 [K06087]
- 102059632: claudin-4-like isoform X2 [K06087]
- CLDN10 (102059420): claudin-10 [K06087]
- CLDN11 (102053526): claudin-11 isoform X1 [K06087]
- CLDN1 (102059592): claudin-1 [K06087]
- 102058904: claudin-19-like isoform X1 [K06087]
- CLDN18 (102051264): claudin-18 isoform X1 [K06087]
- CLDN16 (102050298): claudin-16 [K06087]
- CLDN2 (102059968): claudin-2 [K06087]
- 102058684: LOW QUALITY PROTEIN: claudin-22-like [K06087]
- 102057087: claudin-22-like [K06087]
- CLDN20 (102059150): claudin-20 [K06087]
- CLDN5 (102047075): claudin-5 [K06087]
- CLDN12 (102048865): claudin-12 [K06087]
- OCLN (102058273): occludin [K06088]
- F11R (102059471): LOW QUALITY PROTEIN: junctional adhesion molecule A [K06089]
- JAM2 (102057919): junctional adhesion molecule B [K06735]
- JAM3 (102047006): junctional adhesion molecule C [K06785]
- POPDC1 (102046855): LOW QUALITY PROTEIN: blood vessel epicardial substance [K21108]
- CDC42 (102055425): cell division control protein 42 homolog isoform X1 [K04393]
- PARD6G (102058696): partitioning defective 6 homolog gamma-like [K06093]
- PARD6A (102050545): LOW QUALITY PROTEIN: partitioning defective 6 homolog alpha [K06093]
- PARD6B (102048048): partitioning defective 6 homolog beta [K06093]
- PALS1 (102046715): MAGUK p55 subfamily member 5 isoform X1 [K06091]
- MPP4 (102045735): MAGUK p55 subfamily member 4 isoform X1 [K21109]
- TJP3 (102049454): tight junction protein ZO-3 isoform X1 [K06097]
- PATJ (102057987): inaD-like protein isoform X1 [K06092]
- MPDZ (102052319): multiple PDZ domain protein isoform X13 [K06095]
- PRKCZ (102046534): protein kinase C zeta type isoform X1 [K18952; EC 2.7.11.13]
- PRKCI (102053992): protein kinase C iota type isoform X4 [K06069; EC 2.7.11.13]
- AMOT (102055919): angiomotin isoform X1 [K16819]
- AMOTL1 (102049191): angiomotin-like protein 1 [K06104]
- AMOTL2 (102050097): angiomotin-like protein 2 [K06104]
- ARHGAP17 (102056628): LOW QUALITY PROTEIN: rho GTPase-activating protein 17 [K20638]
- RAC1 (102049998): ras-related C3 botulinum toxin substrate 1 isoform X2 [K04392]
- 102055605: merlin-like [K16684]
- NF2 (102049031): merlin isoform X4 [K16684]
- LLGL2 (102057601): lethal(2) giant larvae protein homolog 2 isoform X4 [K06094]
- LLGL1 (102060235): lethal(2) giant larvae protein homolog 1 [K06094]
- DLG1 (102052280): disks large homolog 1 isoform X1 [K12076]
- SCRIB (102045760): protein scribble homolog isoform X1 [K16175]
- PPP2CB (102052989): serine/threonine-protein phosphatase 2A catalytic subunit beta isoform [K04382; EC 3.1.3.16]
- PPP2CA (102058381): serine/threonine-protein phosphatase 2A catalytic subunit alpha isoform [K04382; EC 3.1.3.16]
- PPP2R1A (102056197): serine/threonine-protein phosphatase 2A 65 kDa regulatory subunit A alpha isoform [K03456]
- PPP2R2C (102047212): protein phosphatase 2, regulatory subunit B, gamma isoform X2 [K04354]
- PPP2R2D (102053115): serine/threonine-protein phosphatase 2A 55 kDa regulatory subunit B delta isoform isoform X1 [K04354]
- PPP2R2A (102050344): serine/threonine-protein phosphatase 2A 55 kDa regulatory subunit B alpha isoform [K04354]
- PPP2R2B (102050692): serine/threonine-protein phosphatase 2A 55 kDa regulatory subunit B beta isoform isoform X1 [K04354]
- PARD3 (102059808): partitioning defective 3 homolog [K04237]
- TIAM1 (102057263): T-lymphoma invasion and metastasis-inducing protein 1 isoform X2 [K05731]
- TJP1 (102053227): tight junction protein ZO-1 isoform X1 [K05701]
- TJAP1 (102049987): tight junction-associated protein 1 isoform X2 [K06105]
- DLG2 (102052581): disks large homolog 2 isoform X8 [K12075]
- DLG3 (102052192): LOW QUALITY PROTEIN: disks large homolog 3 [K21098]
- NEDD4 (102052139): E3 ubiquitin-protein ligase NEDD4 isoform X2 [K10591; EC 2.3.2.26]
- NEDD4L (102056095): E3 ubiquitin-protein ligase NEDD4-like isoform X1 [K13305; EC 2.3.2.26]
- CGN (102046720): LOW QUALITY PROTEIN: cingulin [K06102]
- CGNL1 (102051636): cingulin-like protein 1 isoform X1 [K21110]
- ARHGEF2 (114016779): rho guanine nucleotide exchange factor 2-like [K12791]
- RHOA (102049160): transforming protein RhoA [K04513]
- GATA4 (102060092): transcription factor GATA-4 isoform X2 [K09183]
- MARVELD3 (106630989): MARVEL domain-containing protein 3 [K21099]
- 102054089: MARVEL domain-containing protein 3-like [K21099]
- MAP3K1 (102045898): mitogen-activated protein kinase kinase kinase 1 [K04416; EC 2.7.11.25]
- MAPK10 (102054176): mitogen-activated protein kinase 10 isoform X1 [K04440; EC 2.7.11.24]
- MAPK9 (102055660): mitogen-activated protein kinase 9 isoform X2 [K04440; EC 2.7.11.24]
- MAPK8 (102047380): mitogen-activated protein kinase 8 isoform X1 [K04440; EC 2.7.11.24]
- JUN (102050406): transcription factor AP-1 [K04448]
- 102049607: antigen-presenting glycoprotein CD1d [K06448]
- 102050928: LOW QUALITY PROTEIN: T-cell surface glycoprotein CD1a [K06448]
- CFTR (102050923): cystic fibrosis transmembrane conductance regulator [K05031; EC 5.6.1.6]
- YBX3 (102046729): Y-box-binding protein 3 [K06099]
- PCNA (102055712): proliferating cell nuclear antigen [K04802]
- CCND1 (102053036): G1/S-specific cyclin-D1 [K04503]
- ERBB2 (102057575): receptor tyrosine-protein kinase erbB-2 [K05083; EC 2.7.10.1]
- RUNX1 (102053520): runt-related transcription factor 1 [K08367]
- HSPA4 (102049592): heat shock 70 kDa protein 4 isoform X1 [K09489]
- NHERF1 (102046342): LOW QUALITY PROTEIN: Na(+)/H(+) exchange regulatory cofactor NHE-RF1 [K13365]
- EZR (102047215): ezrin [K08007]
- RDX (102053921): radixin [K05762]
- MSN (102056782): moesin [K05763]
- PRKCE (102059448): protein kinase C epsilon type isoform X1 [K18050; EC 2.7.11.13]
- 102056825: actin, cytoplasmic type 5 [K05692]
- ACTB (102050787): actin, cytoplasmic 1 [K05692]
- ACTG1 (102055927): actin, cytoplasmic 2 [K05692]
- CACNA1D (102054190): LOW QUALITY PROTEIN: voltage-dependent L-type calcium channel subunit alpha-1D [K04851]
- MAP3K5 (102057038): LOW QUALITY PROTEIN: mitogen-activated protein kinase kinase kinase 5 [K04426; EC 2.7.11.25]
- 102048069: dual specificity mitogen-activated protein kinase kinase 7 [K04431; EC 2.7.12.2]
- SRC (102052372): proto-oncogene tyrosine-protein kinase Src isoform X2 [K05704; EC 2.7.10.2]
- HCLS1 (102058791): hematopoietic lineage cell-specific protein isoform X3 [K06106]
- CTTN (102052340): src substrate cortactin isoform X2 [K06106]
- ACTR2 (102047800): actin-related protein 2 [K17260]
- ACTR3 (102045837): actin-related protein 3 [K18584]
- ACTR3B (102047015): actin-related protein 3B [K18584]
- ARPC1A (102051301): actin-related protein 2/3 complex subunit 1A [K05757]
- ARPC1B (102051472): actin-related protein 2/3 complex subunit 1B [K05757]
- ARPC2 (102059708): actin-related protein 2/3 complex subunit 2 isoform X1 [K05758]
- ARPC3 (102049742): actin-related protein 2/3 complex subunit 3 [K05756]
- ARPC4 (106631249): actin-related protein 2/3 complex subunit 4 [K05755]
- ARPC5L (102047516): actin-related protein 2/3 complex subunit 5-like protein [K05754]
- ARPC5 (102055835): actin-related protein 2/3 complex subunit 5 [K05754]
- WHAMM (102051358): WASP homolog-associated protein with actin, membranes and microtubules isoform X1 [K20479]
- PRKACB (102052736): cAMP-dependent protein kinase catalytic subunit beta isoform X1 [K04345; EC 2.7.11.11]
- RAB13 (102050263): ras-related protein Rab-13 [K06109]
- ARHGEF18 (102056565): rho guanine nucleotide exchange factor 18 isoform X1 [K21066]
- ROCK1 (102052286): rho-associated protein kinase 1 [K04514; EC 2.7.11.39]
- ROCK2 (102053908): rho-associated protein kinase 2 isoform X1 [K17388; EC 2.7.11.39]
- MYL2 (102046529): LOW QUALITY PROTEIN: myosin regulatory light chain 2, ventricular/cardiac muscle isoform [K10351]
- EPB41L4B (102048388): band 4.1-like protein 4B [K21111]
- STK11 (102055692): serine/threonine-protein kinase STK11 [K07298; EC 2.7.11.1]
- PRKAA2 (102049360): 5'-AMP-activated protein kinase catalytic subunit alpha-2 isoform X1 [K07198; EC 2.7.11.31]
- PRKAA1 (102050598): 5'-AMP-activated protein kinase catalytic subunit alpha-1 [K07198; EC 2.7.11.31]
- PRKAB2 (102054722): 5'-AMP-activated protein kinase subunit beta-2 isoform X1 [K07199]
- PRKAB1 (102057661): 5'-AMP-activated protein kinase subunit beta-1 [K07199]
- PRKAG1 (102049283): LOW QUALITY PROTEIN: 5'-AMP-activated protein kinase subunit gamma-1 [K07200]
- PRKAG3 (102054583): 5'-AMP-activated protein kinase subunit gamma-3 [K07200]
- PRKAG2 (102047539): 5'-AMP-activated protein kinase subunit gamma-2 [K07200]
- MYH10 (102058172): myosin-10 isoform X1 [K10352]
- MYH9 (102056402): myosin-9 [K10352]
- MYH11 (102051154): myosin-11 isoform X1 [K10352]
- MYL9 (102048471): myosin regulatory light polypeptide 9 [K12755]
- 102051137: myosin regulatory light chain 2, smooth muscle minor isoform [K12757]
- 102050744: myosin regulatory light chain 2, smooth muscle minor isoform [K12757]
- IGSF5 (102051645): immunoglobulin superfamily member 5 [K06786]
- MAGI1 (102049159): membrane-associated guanylate kinase, WW and PDZ domain-containing protein 1 [K05631]
- SYNPO (102054452): synaptopodin [K21112]
- ACTN1 (102048669): alpha-actinin-1 [K05699]
- 102059725: alpha-actinin-4-like [K05699]
- MICALL2 (102045914): MICAL-like protein 2 [K21068]
- RAB8A (114015175): ras-related protein Rab-8A [K07901]
- RAB8B (102055694): ras-related protein Rab-8B [K07902]
- RAPGEF6 (102058727): rap guanine nucleotide exchange factor 6 isoform X4 [K08020]
- RAP1A (102052801): ras-related protein Rap-1A [K04353]
- ITGB1 (102059641): integrin beta-1 isoform X1 [K05719]
- AFDN (102058790): afadin [K05702]
- TJP2 (102057931): tight junction protein ZO-2 isoform X1 [K06098]
- RAPGEF2 (102060194): rap guanine nucleotide exchange factor 2 isoform X9 [K08018]
- RAP2C (102047844): ras-related protein Rap-2c [K07839]
- MARVELD2 (102048347): MARVEL domain-containing protein 2 [K17291]
- 102049384: tubulin alpha-1A chain-like [K07374]
- TUBAL3 (102058415): tubulin alpha chain-like 3 [K07374]
- 102055950: tubulin alpha-5 chain [K07374]
- 102059038: tubulin alpha-8 chain [K07374]
- TUBA8 (102047008): tubulin alpha-8 chain [K07374]
- 106630947: tubulin alpha-1 chain [K07374]
- 102060231: LOW QUALITY PROTEIN: tubulin alpha-3 chain-like [K07374]
- 102047184: tubulin alpha-8 chain-like [K07374]
